Nucleotide excision repair - Paraclostridium bifermentans
KEGG pathway pbif03420
Organism: Paraclostridium bifermentans (Prokaryotes > Bacteria > Clostridia > Paraclostridium)
Projected from a reference pathway through KEGG orthologs, so not all of it need apply to this organism.
Only part of this genome's gene assignments is listed here.
Class: Genetic Information Processing > Replication and repair

Nucleotide excision repair (NER) is a mechanism to recognize and repair bulky DNA damage caused by compounds, environmental carcinogens, and exposure to UV-light. In humans hereditary defects in the NER pathway are linked to at least three diseases: xeroderma pigmentosum (XP), Cockayne syndrome (CS), and trichothiodystrophy (TTD). The repair of damaged DNA involves at least 30 polypeptides within two different sub-pathways of NER known as transcription-coupled repair (TCR-NER) and global genome repair (GGR-NER). TCR refers to the expedited repair of lesions located in the actively transcribed strand of genes by RNA polymerase II (RNAP II). In GGR-NER the first step of damage recognition involves XPC-hHR23B complex together with XPE complex (in prokaryotes, uvrAB complex). The following steps of GGR-NER and TCR-NER are similar.

Genes:
* ligA (KXZ80_01510): NAD-dependent DNA ligase LigA [K01972; EC 6.5.1.2]
* polA (KXZ80_03040): DNA polymerase I [K02335; EC 2.7.7.7]
* KXZ80_02845: ATP-dependent helicase [K03657; EC 5.6.2.4]
* KXZ80_07130: UvrD-helicase domain-containing protein [K03657; EC 5.6.2.4]
* KXZ80_13845: ATP-dependent helicase [K03657; EC 5.6.2.4]
* KXZ80_14340: DUF3553 domain-containing protein [K03657; EC 5.6.2.4]
* KXZ80_16445: AAA family ATPase [K03657; EC 5.6.2.4]
* uvrA (KXZ80_01325): excinuclease ABC subunit A [K03701]
* uvrB (KXZ80_01320): excinuclease ABC subunit B [K03702]
* mfd (KXZ80_01050): transcription-repair coupling factor [K03723; EC 5.6.2.4]
